ATM signaling
Gallus gallus pathway, WikiPathways WP2516
This pathway was inferred from Homo sapiens pathway WP2516.gpml (WP2516_r138540) with a 83.0% conversion rate.
Classified as: aging pathway; altered DNA repair pathway; ataxia telangiectasia; ataxia telangiectasia-mutated (ATM) signaling pathway; altered apoptotic cell death pathway

Ataxia-telangiectasia (A-T) is a highly pleiotropic, autosomal recessive disease that leads to multisystem defects and has an intricate cellular phenotype, all linked to the functional inactivation of a single gene. Extensive research on the phenotype and the recent discovery and cloning of the responsible gene point to a defect as a central biochemical locus which links several signal transduction pathways that operate under stress as well as in normal physiological conditions.

Ataxia is the first symptom in all patients and is predominantly truncal, first manifested in swaying of the head and trunk on standing and even sitting. Truncal ataxia precedes appendicular cerebellar disease. In the first years of life, certain manifestations are present such as dysarthria, muscular hypotonia, the slow initiation and performance of all voluntary movements, characteristic hypotonic facies and postures, and drooling. Dyssynergia and intention tremor of the upper extremities become a major feature after the fifth year of life. The tendon reflexes are diminished or lost, but may be normal or even hyperactive in the early stages. All these observations show a clear ataxia of cerebellar type, initially of station and gait, and later of intention. Early observations of brains from patients with A-T showed neurodegenerative changes, particularly in the Purkinje and granular cells of the cerebellum. Neuronal degeneration is also present in the brainstem, and dentate and olivary nuclei atrophy. Neuronal loss occurs in the substantial nigra and oculomotor nuclei, dorsal root ganglia, and degenerative changes are evident in spinal motor neurons, and dorsal root and sympathetic motor neurons. Moreover, multiple abnormalities in Purkinje cell development have been observed in an Atm-deficient mouse model. Misplaced Purkinje cells have been observed in both the granular and molecular cell layers. In addition, Purkinje cell dendrites tend to grow laterally instead of extending towards the surface of the cerebellum.

ATM (for Ataxia-telangiectasia mutated) has been located by restriction-fragment length polymorphism in the chromosome 11, location: 108,093,211-108,239,829. Interestingly, the site of ATM is the same or adjacent to the region occupied by CD3 (Antigen, Delta subunit), THY1 (T-Cell antigen), and NCAM (Cell Adhesion Molecule, Neural, 1) genes, all of which are members of the immunoglobulin-gene superfamily and consequently may be subject to the same defect that afflicts the T-cell receptor and immunoglobulin molecules in A-T. The ATM gene presents an open reading frame (ORF) of 9,165 kb cDNA and is constituted by 66 exons spread over 150 kb of genomic DNA which has a transcript of 12 kb. The ORF of this transcript predicts a 370-kDa protein composed of 3056 amino acids. Over 300 mutations have been found in A-T patients, distributed across the full length (150 kb of genomic DNA) of the ATM gene.

Sequence homology indicates that the atm gene product falls into a family of proteins that are related to the catalytic subunit of phosphatidylinositol 3-kinase (PI 3-kinase). This family includes TEL1, MEC1, TOR1, and TOR2 of the budding yeast Saccharomyces cerevisiae, RAD3 of the fission yeast Schizosaccharomyces pombe, and MEI-41 of Drosophila melanogaster. The mammalian family member most closely related to ATM is the ATR/FRP1 protein and, like its yeast homologs, it mediates cellular responses to unreplicated or damaged DNA. In humans the PI 3-kinase family includes the catalytic subunit of the DNA-dependent protein kinase (DNA-PKcs) and FRAP. These sequence homologies appear to reflect functional homology because many of the PI 3-kinase family members are involved in DNA repair, recombination and cell cycle control. Despite the resemblance to lipid kinases, members of this family, including ATM, possess a serine/threonine protein kinase activity, which is wortmannin sensitive.

ATM phosphoprotein is ubiquitously expressed and predominantly found in nuclei of proliferating cells, but subcellular fractionation and immunofluorescence revealed that 10-20% of the protein is present in cytoplasmic vesicles, including peroxisomes and endosomes and a prominent cytoplasmic fraction in mouse oocytes. ATM is endosome-bound in mouse neurons, suggesting molecular sorting of the protein occurs in the cytoplasm. In Purkinje cells, distribution of ATM protein is primarily in cytoplasm, and this may be related to the differentiation state of the cells. ATM mRNA is present in all human and mouse tissues. In situ hybridization shows that ATM mRNA is expressed throughout the whole mouse embryo. Furthermore, ATM has been associated with beta-adaptin in lymphoblast vesicles indicating that it may play a role in intracellular vesicle and/or protein transport mechanisms. No obvious nuclear localization signals have been detected in ATM. Neither an ectopically expressed N-terminal fragment of the protein nor a C-terminal fragment is capable of entering the nucleus.

Steps of the pathway (the order is not curated; it follows the arrows of the diagram):
1. [DNA DAMAGE] stimulates ATM
2. ATM stimulates BID
3. ATM stimulates ATM
4. ATM stimulates RAD9A
5. ATM stimulates ATF2
6. ATM stimulates CREB1
7. ATM stimulates AP3B2
8. ATM stimulates MDM2
9. ATM stimulates FANCD2
10. ATM stimulates BRCA1
11. ATM stimulates MDC1
12. ATM stimulates TP53
13. ATM stimulates CHEK2
14. ATM stimulates Chk1
15. ATM stimulates IKBA
16. ATM stimulates ABL1
17. BID -> [Cell cycle checkpoint activation] (dashed line)
18. ATM stimulates SMC1A
19. SMC1A => [DNA repair] (dashed line)
20. RAD9A => [Cell cycle checkpoint activation] (dashed line)
21. ATF2 stimulates H2AX
22. H2AX => [DNA repair] (dashed line)
23. CREB1 => Cell survival (dashed line)
24. AP3B2 => Synaptic vesicle transport (dashed line)
25. MDM2 stimulates TP53
26. TP53 => [Apoptosis] (dashed line)
27. TP53 => [Senescence] (dashed line)
28. TP53 stimulates GADD45A
29. TP53 stimulates p21
30. TP53 -| Cyclin B
31. TP53 -| CDK1
32. GADD45A -| CDK1
33. CDK1 -> [G2/M checkpoint arrest] (dashed line)
34. p21 -| CDK1
35. p21 -| CCNE1:CDK2 complex
36. CCNE1:CDK2 complex -> [G1/S checkpoint arrest] (dashed line)
37. Cyclin B stimulates CDK1
38. FANCD2 => [S phase arrest] (dashed line)
39. BRCA1 => [DNA repair] (dashed line)
40. MDC1 stimulates CHEK2
41. CHEK2 stimulates TP53
42. CHEK2 stimulates CDC25A
43. CHEK2 stimulates MDM4
44. CHEK2 stimulates CDC25C
45. CDC25A -| CDK2
46. CDK2 stimulates CDK2
47. CDK2 => [S phase progression] (dashed line)
48. CDC25C -| CDK1
49. CDK1 => [G2/M transition] (dashed line)
50. Chk1 stimulates PIDD
51. Chk1 -| TLK1
52. Chk1 stimulates CDC25C
53. PIDD -| NEMO:RIPK1 complex
54. PIDD stimulates NEMO:RIPK1 complex
55. PIDD stimulates CRADD
56. NEMO:RIPK1 complex -> Cell survival (dashed line)
57. CRADD stimulates CASP2
58. CASP2 -> [Cell death] (dashed line)
59. TLK1 => [S phase progression] (dashed line)
60. IKBA => [NF kappa B pathway] (dashed line)
61. ABL1 stimulates MAPK9
62. ABL1 stimulates TP73
63. ABL1 stimulates RAD51
64. MAPK9 stimulates JUN
65. JUN => Cell survival (dashed line)
66. TP73 => [Apoptosis] (dashed line)
67. RAD51 => ([DNA repair], [Recombination]) (dashed line)
68. STRUCTURAL CHANGE OF CHROMATIN stimulates TP53BP1
69. TP53BP1 stimulates ATM
70. RAD50:MRE11:NBN complex stimulates MRE11:NBN:RAD50 complex
71. RAD50:MRE11:NBN complex stimulates ATM
72. ATM is linked to ATM
73. MDM4:MDM2 complex => MDMX ubiquitination & degradation (dashed line)

Gene products (34): CHEK2, CDC25A, GADD45A, CREB1, p21, TP73, SMC1A, AP3B2, CDK1, ATM, H2AX, RAD9A, PIDD, RAD51, TLK1, RIPK1, CCNE1, ABL1, BRCA1, MAPK9, FANCD2, MDM4, TP53, MDM2, CDK2, CRADD, CASP2, ATF2, BID, JUN, TP53BP1, MRE11, NBN, RAD50

Linked pathways: DNA repair; Apoptosis; G2/M transition; Cell death; Senescence; S phase arrest; NF kappa B pathway; G2/M checkpoint arrest; S phase progression; G1/S checkpoint arrest; Cell cycle checkpoint activation; DNA DAMAGE; Recombination
Diagram labels: IR radiation; MRN Complex; Inactive dimer; Legend; Triggered damage; Cell response; Activation path; Inhibition path
Literature for components:
- CHEK2: PMID 21034966, 19230643, 18796370, 18508566, 18075314, 16998506, 16314342
- Cyclin B: PMID 22084390, 16397206, 11089869, 10582242, 8948422
- GADD45A: PMID 22150313, 18760377, 17611403, 15603758, 12214253, 12171872
- CREB1: PMID 2142119
- p21: PMID 21593588, 21722344, 9418909, 8939883, 10037143, 10362249
- TP73: PMID 21903324, 21391908, 17626635, 15254416, 11859406, 11595834
- NEMO: PMID 21187855, 22435563
- CDC25C: PMID 22263797, 19364923, 19075564, 19075563, 16682204, 12963843
- SMC1A: PMID 23638217
- [Apoptosis]: PMID 7787878, 7587079, 7948950, 7672812, 7606818, 7554031, 8533012, 8533157, 10887490, 8617251
- [G2/M transition]: PMID 18368919
- CDK1: PMID 19683496, 20465793, 18497029, 17581279, 14593728, 12045216
- ATM: PMID 9735376, 9363685, 11665719, 10673629, 9108147, 8782982
- H2AX: PMID 22704343, 20493860, 19707781, 18804552, 17622968, 12963833
- RAD9A: PMID 23788429, 20305300
- PIDD: PMID 22854598, 23238565, 22980457, 17151078, 16360037, 16360026
- RAD51: PMID 21807066, 18243065, 16398215, 15902993, 15723711, 15670890, 14599770, 10526213, 9466696
- TLK1: PMID 18940270, 12660173, 10092119
- CDK1: PMID 21535261, 2147521, 1535095, 16258277, 12726855
- IKBA: PMID 10340377, 8666399
- RIPK1: PMID 22038529, 20354226, 17301840
- CCNE1: PMID 15147722, 15082921
- ABL1: PMID 22761618, 15865930, 15686624, 10713716
- Chk1: PMID 21034966, 20813042, 20023404, 19400965, 18424430, 15483403
- BRCA1: PMID 23802008, 23747889, 23519070, 23388117, 23200932, 22991823, 22522501
- MAPK9: PMID 15496581, 9681884
- [Cell death]: PMID 9261102, 11832478, 20158568
- FANCD2: PMID 22160080, 19686080, 21089513, 18047734, 16115458, 15136767
- [Senescence]: PMID 23425920, 23296650, 22588366, 22265392, 22073591, 19586837, 19181515
- MDM4: PMID 23303139, 23150759, 23002429, 22410433, 17251377, 16082221, 21541195
- TP53: PMID 22911014, 23717325, 23416979, 23263379
- MDM2: PMID 15254433, 15254415, 23308042, 23208375, 23150753, 20679392
- CDK2: PMID 20445224, 16258277, 12726855, 12214244, 8301538, 1653904
- MDC1: PMID 21326949, 23554604, 20224865, 16101442
- CRADD: PMID 22515271, 19582216, 19125251, 16183742, 15947787, 8985253
- [NF kappa B pathway]: PMID 22435563, 22435546, 22435545, 21196225
- CASP2: PMID 23808152, 22075987, 20158568, 20061149, 19890334, 19581929, 19023332, 15865942, 12655298
- ATF2: PMID 22260696, 18677098, 17935492
- [DNA repair]: PMID 22743550, 21737170, 21329706, 20004154, 7488937
- BID: PMID 12207176, 16582605
- TP53BP1: PMID 16024119
- [Cell cycle checkpoint activation]: PMID 22083606, 21963855, 20515729, 20006736, 16903208
- [DNA DAMAGE]: PMID 23721719, 23239948, 23070009, 22844074
References:
- Sutherland RL et al. (2004) Cyclins and breast cancer. J Mammary Gland Biol Neoplasia. PMID 15082921
- Ito CY et al. (1995) Structure and evolution of the human IKBA gene. Genomics. PMID 8666399
- Bay JO et al. (2000) [Role of the ATM gene in genetic predisposition to cancer]. Bull Cancer. PMID 10673629
- Gross A (2006) BID as a double agent in cell life and death. Cell Cycle. PMID 16582605
- Heideker J et al. (2007) Phosphatases, DNA damage checkpoints and checkpoint deactivation. Cell Cycle. PMID 18075314
- Zgheib O et al. (2005) ATM signaling and 53BP1. Radiother Oncol. PMID 16024119
- Kaldis P et al. (2005) Cell cycle sibling rivalry: Cdc2 vs. Cdk2. Cell Cycle. PMID 16258277
- Krumschnabel G et al. (2009) Caspase-2: killer, savior and safeguard--emerging versatile roles for an ill-defined caspase. Oncogene. PMID 19581929
- Moroy T et al. (2004) Cyclin E. Int J Biochem Cell Biol. PMID 15147722
- Zhang J et al. (2011) RIP1-mediated regulation of lymphocyte survival and death responses. Immunol Res. PMID 22038529
- Rotman G et al. (1998) ATM: from gene to function. Hum Mol Genet. PMID 9735376
- Pines J (1995) Cyclins and cyclin-dependent kinases: a biochemical view. Biochem J. PMID 8948422
- Gerlitz G (2010) HMGNs, DNA repair and cancer. Biochim Biophys Acta. PMID 20004154
- Berube C et al. (2005) Apoptosis caused by p53-induced protein with death domain (PIDD) depends on the death adapter protein RAIDD. Proc Natl Acad Sci U S A. PMID 16183742
- Moldovan GL et al. (2009) How the fanconi anemia pathway guards the genome. Annu Rev Genet. PMID 19686080
- Vakifahmetoglu-Norberg H et al. (2010) The unpredictable caspase-2: what can it do? Trends Cell Biol. PMID 20061149
- Manfredi JJ (2010) The Mdm2-p53 relationship evolves: Mdm2 swings both ways as an oncogene and a tumor suppressor. Genes Dev. PMID 20679392
- Enoch T et al. (1995) Cellular responses to DNA damage: cell-cycle checkpoints, apoptosis and the roles of p53 and ATM. Trends Biochem Sci. PMID 8533157
- Aressy B et al. (2008) Cell cycle control by the CDC25 phosphatases. Anticancer Agents Med Chem. PMID 19075563
- Li H et al. (1997) Activation of caspase-2 in apoptosis. J Biol Chem. PMID 9261102
- Merry C et al. (2010) Targeting the checkpoint kinase Chk1 in cancer therapy. Cell Cycle. PMID 20023404
- Krumschnabel G et al. (2009) The enigma of caspase-2: the laymen's view. Cell Death Differ. PMID 19023332
- Tsai LH et al. (1991) Isolation of the human cdk2 gene that encodes the cyclin A- and adenovirus E1A-associated p33 kinase. Nature. PMID 1653904
- Marinoglou K (2012) The role of the DNA damage response kinase ataxia telangiectasia mutated in neuroprotection. Yale J Biol Med. PMID 23239948
- Niculescu AB 3rd et al. (1998) Effects of p21(Cip1/Waf1) at both the G1/S and the G2/M cell cycle transitions: pRb is a critical determinant in blocking DNA replication and in preventing endoreduplication. Mol Cell Biol. PMID 9418909
- Tchou WW et al. (1996) Novel form of p21(WAF1/CIP1/SDI1) protein in phorbol ester-induced G2/M arrest. J Biol Chem. PMID 8939883
- Kastan MB et al. (1995) P53, cell cycle control and apoptosis: implications for cancer. Cancer Metastasis Rev. PMID 7606818
- Mirzayans R et al. (2012) New insights into p53 signaling and cancer cell response to DNA damage: implications for cancer therapy. J Biomed Biotechnol. PMID 22911014
- McCool KW et al. (2012) DNA damage-dependent NF-kB activation: NEMO turns nuclear signaling inside out. Immunol Rev. PMID 22435563
- Marine JC et al. (2007) MDMX: from bench to bedside. J Cell Sci. PMID 17251377
- Barnes DM et al. (1996) P53, apoptosis, and breast cancer. J Mammary Gland Biol Neoplasia. PMID 10887490
- Matsushita N et al. (2009) [Fanconi anemia and DNA-damage response network]. Tanpakushitsu Kakusan Koso. PMID 21089513
- Zhivotovsky B et al. (2005) Caspase-2 function in response to DNA damage. Biochem Biophys Res Commun. PMID 15865942
- Porter LA et al. (2003) Cyclin B1 and CDK1: nuclear localization and upstream regulators. Prog Cell Cycle Res. PMID 14593728
- Hu X et al. (2011) Cdc2: a monopotent or pluripotent CDK? Cell Prolif. PMID 21535261
- Nevanlinna H et al. (2006) The CHEK2 gene and inherited breast cancer susceptibility. Oncogene. PMID 16998506
- Chen Y et al. (2008) The multiple checkpoint functions of CHK1 and CHK2 in maintenance of genome stability. Front Biosci. PMID 18508566
- Tapia-Alveal C et al. (2009) Regulation of chk1. Cell Div. PMID 19400965
- Fang L et al. (1999) p21Waf1/Cip1/Sdi1 induces permanent growth arrest with markers of replicative senescence in human tumor cells lacking functional p53. Oncogene. PMID 10362249
- Biderman L et al. (2012) Mdm2 and MdmX as Regulators of Gene Expression. Genes Cancer. PMID 23150759
- Muller PA et al. (2013) p53 mutations in cancer. Nat Cell Biol. PMID 23263379
- Castellino RC et al. (2007) Overexpressed TP73 induces apoptosis in medulloblastoma. BMC Cancer. PMID 17626635
- Gotz C et al. (1996) p53: DNA damage, DNA repair, and apoptosis. Rev Physiol Biochem Pharmacol. PMID 8533012
- Shahbazi J et al. (2013) Tumor Protein 53-Induced Nuclear Protein 1 Enhances p53 Function and Represses Tumorigenesis. Front Genet. PMID 23717325
- Tanaka T (2011) [Mechanisms of cellular senescence by tumor suppressor p53]. Nihon Rinsho. PMID 22073591
- Leonard CJ et al. (1995) The role of p53 in cell-cycle control and apoptosis: implications for cancer. Important Adv Oncol. PMID 7672812
- Warmerdam DO et al. (2010) Dealing with DNA damage: relationships between checkpoint and repair pathways. Mutat Res. PMID 20006736
- Barboule N et al. (1999) Involvement of p21 in the PKC-induced regulation of the G2/M cell cycle transition. FEBS Lett. PMID 10037143
- Verheij M et al. (1998) The role of the stress-activated protein kinase (SAPK/JNK) signaling pathway in radiation-induced apoptosis. Radiother Oncol. PMID 9681884
- Lee JM et al. (1995) Apoptosis, cancer and the p53 tumour suppressor gene. Cancer Metastasis Rev. PMID 7554031
- Henning W et al. (2003) Homologous recombination and cell cycle checkpoints: Rad51 in tumour progression and therapy resistance. Toxicology. PMID 14599770
- Pei D et al. (2012) Regulation of p53: a collaboration between Mdm2 and Mdmx. Oncotarget. PMID 22410433
- Kawabata M et al. (2005) Role of recA/RAD51 family proteins in mammals. Acta Med Okayama. PMID 15902993
- Cornils H et al. (2011) Downstream of human NDR kinases: impacting on c-myc and p21 protein stability to control cell cycle progression. Cell Cycle. PMID 21593588
- Oluwagbemiga LA et al. (2012) Seventeen years after BRCA1: what is the BRCA mutation status of the breast cancer patients in Africa? - a systematic review. Springerplus. PMID 23519070
- Enserink JM et al. (2010) An overview of Cdk1-controlled targets and processes. Cell Div. PMID 20465793
- Perona R et al. (2008) Role of CHK2 in cancer development. Clin Transl Oncol. PMID 18796370
- Gonfloni S et al. (2012) Oxidative Stress, DNA Damage, and c-Abl Signaling: At the Crossroad in Neurodegenerative Diseases? Int J Cell Biol. PMID 22761618
- Maugeri-Sacca  M et al. (2012) DNA damage repair pathways in cancer stem cells. Mol Cancer Ther. PMID 22844074
- Bhoumik A et al. (2008) ATF2: a transcription factor that elicits oncogenic or tumor suppressor activities. Cell Cycle. PMID 18677098
- Francis D (2008) The G2/M transition in eukaryotes. SEB Exp Biol Ser. PMID 18368919
- Sedukhina A et al. (2012) [BRCA1 and DNA damage response]. Seikagaku. PMID 22991823
- Smith J et al. (2010) The ATM-Chk2 and ATR-Chk1 pathways in DNA damage signaling and cancer. Adv Cancer Res. PMID 21034966
- Niida H et al. (2006) DNA damage checkpoints in mammals. Mutagenesis. PMID 16314342
- Stiewe T et al. (2001) p73 in apoptosis. Apoptosis. PMID 11595834
- Cabannes E et al. (1999) Mutations in the IkBa gene in Hodgkin's disease suggest a tumour suppressor role for IkappaBalpha. Oncogene. PMID 10340377
- Shaul Y et al. (2005) Role of c-Abl in the DNA damage stress response. Cell Res. PMID 15686624
- Maas AM et al. (2013) Targeting p73 in cancer. Cancer Lett. PMID 21903324
- Thacker J (2005) The RAD51 gene family, genetic instability and cancer. Cancer Lett. PMID 15723711
- Blandino G et al. (2004) p73 and p63: why do we still need them? Cell Cycle. PMID 15254416
- Qian Y et al. (2013) Senescence regulation by the p53 protein family. Methods Mol Biol. PMID 23296650
- Gozdecka M et al. (2012) The roles of ATF2 (activating transcription factor 2) in tumorigenesis. Biochem Soc Trans. PMID 22260696
- Hu W et al. (2012) The Regulation of Multiple p53 Stress Responses is Mediated through MDM2. Genes Cancer. PMID 23150753
- Lavin MF (2007) ATM and the Mre11 complex combine to recognize and signal DNA double-strand breaks. Oncogene. PMID 18066087
- Firsanov DV et al. (2011) H2AX phosphorylation at the sites of DNA double-strand breaks in cultivated mammalian cells and tissues. Clin Epigenetics. PMID 22704343
- Zhang XF et al. (2009) [Aging or tumor: the crosstalk between telomerase and p53]. Yi Chuan. PMID 19586837
- Costanzo V (2011) Brca2, Rad51 and Mre11: performing balancing acts on replication forks. DNA Repair (Amst). PMID 21900052
- Brooks CL et al. (2004) Dynamics in the p53-Mdm2 ubiquitination pathway. Cell Cycle. PMID 15254415
- Arthur LM et al. (2011) The role of p21 in regulating mammalian regeneration. Stem Cell Res Ther. PMID 21722344
- Marignol L et al. (2007) Radiation to control transgene expression in tumors. Cancer Biol Ther. PMID 17611403
- Oren M (1994) Relationship of p53 to the control of apoptotic cell death. Semin Cancer Biol. PMID 7948950
- Williams RS et al. (2007) Mre11-Rad50-Nbs1 is a keystone complex connecting DNA repair machinery, double-strand break signaling, and the chromatin template. Biochem Cell Biol. PMID 17713585
- Lehman JA et al. (2012) Integration of DNA damage and repair with murine double-minute 2 (mdm2) in tumorigenesis. Int J Mol Sci. PMID 23208375
- Rosen EM (2013) BRCA1 in the DNA damage response and at telomeres. Front Genet. PMID 23802008
- Ribe EM et al. (2012) Neuronal caspase 2 activity and function requires RAIDD, but not PIDD. Biochem J. PMID 22515271
- Zhan Q (2005) Gadd45a, a p53- and BRCA1-regulated stress protein, in cellular response to DNA damage. Mutat Res. PMID 15603758
- Vispe S et al. (1997) Mammalian Rad51 protein: a RecA homologue with pleiotropic functions. Biochimie. PMID 9466696
- Coster G et al. (2010) The cellular response to DNA damage: a focus on MDC1 and its interacting proteins. Nucleus. PMID 21326949
- Vasileva A et al. (2013) The DNA damage checkpoint protein RAD9A is essential for male meiosis in the mouse. J Cell Sci. PMID 23788429
- Yasuda H et al. (1993) [The characterization of human cdc2 kinase and CDK2]. Yakugaku Zasshi. PMID 8301538
- Karlsson-Rosenthal C et al. (2006) Cdc25: mechanisms of checkpoint inhibition and recovery. Trends Cell Biol. PMID 16682204
- Levav-Cohen Y et al. (2005) C-Abl as a modulator of p53. Biochem Biophys Res Commun. PMID 15865930
- Groth A et al. (2003) Human Tousled like kinases are targeted by an ATM- and Chk1-dependent DNA damage checkpoint. EMBO J. PMID 12660173
- Wu D et al. (2007) PIDD: database for Protein Inter-atomic Distance Distributions. Nucleic Acids Res. PMID 17151078
- Paull TT (2010) Making the best of the loose ends: Mre11/Rad50 complexes and Sae2 promote DNA double-strand break resection. DNA Repair (Amst). PMID 21050828
- Medema RH et al. (2012) Checkpoint control and cancer. Oncogene. PMID 21963855
- Tanaka T et al. (2007) Cytometry of ATM activation and histone H2AX phosphorylation to estimate extent of DNA damage induced by exogenous agents. Cytometry A. PMID 17622968
- Vandenabeele P et al. (2010) The role of the kinases RIP1 and RIP3 in TNF-induced necrosis. Sci Signal. PMID 20354226
- Guo Y et al. (2002) Caspase-2 induces apoptosis by releasing proapoptotic proteins from mitochondria. J Biol Chem. PMID 11832478
- Neely KE et al. (2003) Cdc25A regulation: to destroy or not to destroy--is that the only question? Cell Cycle. PMID 12963843
- Wade M et al. (2013) MDM2, MDMX and p53 in oncogenesis and cancer therapy. Nat Rev Cancer. PMID 23303139
- Filippini1 SE et al. (2013) Breast cancer genes: beyond BRCA1 and BRCA2. Front Biosci. PMID 23747889
- Dickey JS et al. (2009) H2AX: functional roles and potential applications. Chromosoma. PMID 19707781
- Meuth M (2010) Chk1 suppressed cell death. Cell Div. PMID 20813042
- Chen W et al. (2011) NF-kappaB in lung cancer, a carcinogenesis mediator and a prevention and therapy target. Front Biosci. PMID 21196225
- Jungmichel S et al. (2010) MDC1: The art of keeping things in focus. Chromosoma. PMID 20224865
- Smits VA et al. (2010) Mechanisms of ATR-mediated checkpoint signalling. Front Biosci. PMID 20515729
- Mladenov E et al. (2011) Induction and repair of DNA double strand breaks: the increasing spectrum of non-homologous end joining pathways. Mutat Res. PMID 21329706
- Canman CE et al. (1994) DNA damage responses: p53 induction, cell cycle perturbations, and apoptosis. Cold Spring Harb Symp Quant Biol. PMID 7587079
- Thomasova D et al. (2012) p53-independent roles of MDM2 in NF-kB signaling: implications for cancer therapy, wound healing, and autoimmune diseases. Neoplasia. PMID 23308042
- Doree M et al. (2002) From Cdc2 to Cdk1: when did the cell cycle kinase join its cyclin partner? J Cell Sci. PMID 12045216
- McCoy F et al. (2012) Janus-faced PIDD: a sensor for DNA damage-induced cell death or survival? Mol Cell. PMID 22980457
- Wang Q et al. (2006) RAIDD is required for apoptosis of PC12 cells and sympathetic neurons induced by trophic factor withdrawal. Cell Death Differ. PMID 15947787
- Wu ZH et al. (2005) PIDD: a switch hitter. Cell. PMID 16360026
- Stiewe T et al. (2002) Role of p73 in malignancy: tumor suppressor or oncogene? Cell Death Differ. PMID 11859406
- Finn K et al. (2012) Eukaryotic DNA damage checkpoint activation in response to double-strand breaks. Cell Mol Life Sci. PMID 22083606
- Ando K et al. (2012) PIDD death-domain phosphorylation by ATM controls prodeath versus prosurvival PIDDosome signaling. Mol Cell. PMID 22854598
- Liu VF et al. (1995) Cell cycle checkpoints and repair of ionizing radiation damage. Stem Cells. PMID 7488937
- Rotman G et al. (1997) Ataxia-telangiectasia: is ATM a sensor of oxidative damage and stress? Bioessays. PMID 9363685
- Hershko A (1999) Mechanisms and regulation of the degradation of cyclin B. Philos Trans R Soc Lond B Biol Sci. PMID 10582242
- Ma Z et al. (2013) Knocking down SMC1A inhibits growth and leads to G2/M arrest in human glioma cells. Int J Clin Exp Pathol. PMID 23638217
- Shen T et al. (2012) The role of Cdc25A in the regulation of cell proliferation and apoptosis. Anticancer Agents Med Chem. PMID 22263797
- Pichierri P et al. (2004) Fanconi anemia proteins and the s phase checkpoint. Cell Cycle. PMID 15136767
- Sunavala-Dossabhoy G et al. (2009) Tousled homolog, TLK1, binds and phosphorylates Rad9; TLK1 acts as a molecular chaperone in DNA repair. DNA Repair (Amst). PMID 18940270
- Hasselbach L et al. (2005) Characterisation of the promoter region of the human DNA-repair gene Rad51. Eur J Gynaecol Oncol. PMID 16398215
- Yang XH et al. (2006) Checkpoint and coordinated cellular responses to DNA damage. Results Probl Cell Differ. PMID 16903208
- Reinhardt HC et al. (2009) Kinases that control the cell cycle in response to DNA damage: Chk1, Chk2, and MK2. Curr Opin Cell Biol. PMID 19230643
- Egloff AM et al. (2006) Cyclin B1 and other cyclins as tumor antigens in immunosurveillance and immunotherapy of cancer. Cancer Res. PMID 16397206
- (2013) [Caspase-2: what do we know today?]. Mol Biol (Mosk). PMID 23808152
- Johnson N et al. (2009) Cdk1 participates in BRCA1-dependent S phase checkpoint control in response to DNA damage. Mol Cell. PMID 19683496
- Festjens N et al. (2007) RIP1, a kinase on the crossroads of a cell's decision to live or die. Cell Death Differ. PMID 17301840
- Bhoumik A et al. (2007) ATF2 on the double - activating transcription factor and DNA damage response protein. Pigment Cell Res. PMID 17935492
- Heintz N (1996) Ataxia telangiectasia: cell signaling, cell death and the cell cycle. Curr Opin Neurol. PMID 8782982
- Ghosh G et al. (2012) NF-kB regulation: lessons from structures. Immunol Rev. PMID 22435546
- Rufini A et al. (2013) Senescence and aging: the critical roles of p53. Oncogene. PMID 23416979
- Goodarzi AA et al. (2013) The repair and signaling responses to DNA double-strand breaks. Adv Genet. PMID 23721719
- Marine JC et al. (2004) Mdmx and Mdm2: brothers in arms? Cell Cycle. PMID 15254433
- Papadopoulo D et al. (2005) [Fanconi anemia: genes and function(s) revisited]. Med Sci (Paris). PMID 16115458
- Bouchier-Hayes L (2010) The role of caspase-2 in stress-induced apoptosis. J Cell Mol Med. PMID 20158568
- Shiloh Y et al. (2001) ATM: genome stability, neuronal development, and cancer cross paths. Adv Cancer Res. PMID 11665719
- Hydbring P et al. (2010) Cdk2: a key regulator of the senescence control function of Myc. Aging (Albany NY). PMID 20445224
- Salaun P et al. (2008) Cdk1, Plks, Auroras, and Neks: the mitotic bodyguards. Adv Exp Med Biol. PMID 18497029
- Yang C et al. (2009) RAIDD expression is impaired in multidrug resistant osteosarcoma cell lines. Cancer Chemother Pharmacol. PMID 19125251
- Bock FJ et al. (2013) Loss of PIDD limits NF-kB activation and cytokine production but not cell survival or transformation after DNA damage. Cell Death Differ. PMID 23238565
- Shadfan M et al. (2012) MDM2 and MDMX: Alone and together in regulation of p53. Transl Cancer Res. PMID 23002429
- Liebermann DA et al. (2011) Gadd45 stress sensors in malignancy and leukemia. Crit Rev Oncog. PMID 22150313
- Hollander MC et al. (2002) Genomic instability, centrosome amplification, cell cycle checkpoints and Gadd45a. Oncogene. PMID 12214253
- Nagathihalli NS et al. (2011) RAD51 as a potential biomarker and therapeutic target for pancreatic cancer. Biochim Biophys Acta. PMID 21807066
- Hildesheim J et al. (2002) Gadd45a: an elusive yet attractive candidate gene in pancreatic cancer. Clin Cancer Res. PMID 12171872
- Kuroda S et al. (2012) Ataxia-telangiectasia mutated and the Mre11-Rad50-NBS1 complex: promising targets for radiosensitization. Acta Med Okayama. PMID 22525466
- Savitsky K et al. (1997) Ataxia-telangiectasia: structural diversity of untranslated sequences suggests complex post-transcriptional regulation of ATM gene expression. Nucleic Acids Res. PMID 9108147
- Chiarugi V et al. (1994) Apoptosis and the cell cycle. Cell Mol Biol Res. PMID 7787878
- Jang TH et al. (2009) Purification, crystallization and preliminary x-ray crystallographic studies of RAIDD Death-Domain (DD). Int J Mol Sci. PMID 19582216
- Nishina H et al. (2004) Physiological roles of SAPK/JNK signaling pathway. J Biochem. PMID 15496581
- Greer Card DA et al. (2010) Rad9A is required for G2 decatenation checkpoint and to prevent endoreduplication in response to topoisomerase II inhibition. J Biol Chem. PMID 20305300
- Enders GH (2008) Expanded roles for Chk1 in genome maintenance. J Biol Chem. PMID 18424430
- Klein HL (2008) The consequences of Rad51 overexpression for normal and tumor cells. DNA Repair (Amst). PMID 18243065
- Miyamoto S (2011) Nuclear initiated NF-kB signaling: NEMO and ATM take center stage. Cell Res. PMID 21187855
- Lam MH et al. (2004) Chk1 versus Cdc25: chking one's levels of cellular proliferation. Cell Cycle. PMID 15483403
- Pommier Y et al. (2005) Targeting chk2 kinase: molecular interaction maps and therapeutic rationale. Curr Pharm Des. PMID 16101442
- Gilmore TD et al. (2012) NF-kB: where did it come from and why? Immunol Rev. PMID 22435545
- Thompson LH (2012) Recognition, signaling, and repair of DNA double-strand breaks produced by ionizing radiation in mammalian cells: the molecular choreography. Mutat Res. PMID 22743550
- Soulier J (2011) Fanconi anemia. Hematology Am Soc Hematol Educ Program. PMID 22160080
- Draetta G (1990) Cell cycle control in eukaryotes: molecular mechanisms of cdc2 activation. Trends Biochem Sci. PMID 2147521
- Shalom S et al. (1999) Tlk, a novel evolutionarily conserved murine serine threonine kinase, encodes multiple testis transcripts. Mol Reprod Dev. PMID 10092119
- Wolf F et al. (2007) '... The end of the beginning': cdk1 thresholds and exit from mitosis. Cell Cycle. PMID 17581279
- Esposti MD (2002) The roles of Bid. Apoptosis. PMID 12207176
- Evan GI et al. (2009) Cellular senescence: hot or what? Curr Opin Genet Dev. PMID 19181515
- Ito M (2000) Factors controlling cyclin B expression. Plant Mol Biol. PMID 11089869
- Fernandez-Vidal A et al. (2008) CDC25A: a rebel within the CDC25 phosphatases family? Anticancer Agents Med Chem. PMID 19075564
- Jacquemont C et al. (2007) The Fanconi anemia pathway and ubiquitin. BMC Biochem. PMID 18047734
- Lindqvist A et al. (2009) The decision to enter mitosis: feedback and redundancy in the mitotic entry network. J Cell Biol. PMID 19364923
- Taylor AK et al. (1990) Assignment of the human gene for CREB1 to chromosome 2q32.3-q34. Genomics. PMID 2142119
- Lamarche BJ et al. (2010) The MRN complex in double-strand break repair and telomere maintenance. FEBS Lett. PMID 20655309
- Hinds PW (2003) Cdk2 dethroned as master of S phase entry. Cancer Cell. PMID 12726855
- Czornak K et al. (2008) Mystery of DNA repair: the role of the MRN complex and ATM kinase in DNA damage repair. J Appl Genet. PMID 19029686
- Richardson C (2005) RAD51, genomic stability, and tumorigenesis. Cancer Lett. PMID 15670890
- Jeggo PA et al. (2011) The role of homologous recombination in radiation-induced double-strand break repair. Radiother Oncol. PMID 21737170
- Yuan J et al. (2010) Focus on histone variant H2AX: to be or not to be. FEBS Lett. PMID 20493860
- Williams GJ et al. (2010) Mre11-Rad50-Nbs1 conformations and the control of sensing, signaling, and effector responses at DNA double-strand breaks. DNA Repair (Amst). PMID 21035407
- Caestecker KW et al. (2013) The role of BRCA1 in DNA double-strand repair: past and present. Exp Cell Res. PMID 23200932
- Hinchcliffe EH et al. (2002) Two for two: Cdk2 and its role in centrosome doubling. Oncogene. PMID 12214244
- Zhang J (2013) The role of BRCA1 in homologous recombination repair in response to replication stress: significance in tumorigenesis and cancer therapy. Cell Biosci. PMID 23388117
- Rosemary Siafakas A et al. (2009) Growth arrest and DNA damage-45 alpha (GADD45alpha). Int J Biochem Cell Biol. PMID 18760377
- Kumar S (2009) Caspase 2 in apoptosis, the DNA damage response and tumour suppression: enigma no more? Nat Rev Cancer. PMID 19890334
- Janssens S et al. (2005) PIDD mediates NF-kappaB activation in response to DNA damage. Cell. PMID 16360037
- Shaul Y (2000) c-Abl: activation and nuclear targets. Cell Death Differ. PMID 10713716
- Srivastava N et al. (2009) Role of H2AX in DNA damage response and human cancers. Mutat Res. PMID 18804552
- Bisso A et al. (2011) p73 as a pharmaceutical target for cancer therapy. Curr Pharm Des. PMID 21391908
- Nowsheen S et al. (2012) The intersection between DNA damage response and cell death pathways. Exp Oncol. PMID 23070009
- Fernandez-Capetillo O et al. (2003) Focusing on foci: H2AX and the recruitment of DNA-damage response factors. Cell Cycle. PMID 12963833
- Shinohara A et al. (1999) Rad51/RecA protein families and the associated proteins in eukaryotes. Mutat Res. PMID 10526213
- Reinhardt HC et al. (2012) The p53 network: cellular and systemic DNA damage responses in aging and cancer. Trends Genet. PMID 22265392
- Bouchier-Hayes L et al. (2012) Caspase-2: the orphan caspase. Cell Death Differ. PMID 22075987
- Kronja I et al. (2011) Translational regulation of the cell cycle: when, where, how and why? Philos Trans R Soc Lond B Biol Sci. PMID 22084390
- McCubrey J et al. (2012) Recent discoveries in the cycling, growing and aging of the p53 field. Aging (Albany NY). PMID 23425920
- Duan H et al. (1997) RAIDD is a new 'death' adaptor molecule. Nature. PMID 8985253
- Lenos K et al. (2011) Functions of MDMX in the modulation of the p53-response. J Biomed Biotechnol. PMID 21541195
- Sahin E et al. (2012) Axis of ageing: telomeres, p53 and mitochondria. Nat Rev Mol Cell Biol. PMID 22588366
- Pinder JB et al. (2013) Reading, writing, and repair: the role of ubiquitin and the ubiquitin-like proteins in DNA damage signaling and repair. Front Genet. PMID 23554604
- Troy CM et al. (2003) Caspase-2 redux. Cell Death Differ. PMID 12655298
- Stracker TH et al. (2011) The MRE11 complex: starting from the ends. Nat Rev Mol Cell Biol. PMID 21252998
- Castro E et al. (2012) The role of BRCA1 and BRCA2 in prostate cancer. Asian J Androl. PMID 22522501
- Hale AJ et al. (1996) Apoptosis: molecular regulation of cell death. Eur J Biochem. PMID 8617251
- Iijima K et al. (2008) Dancing on damaged chromatin: functions of ATM and the RAD50/MRE11/NBS1 complex in cellular responses to DNA damage. J Radiat Res. PMID 18772547
- Yasuda H (1992) [Regulation of cell cycle by cdc2 kinase in mammalian cells]. Seikagaku. PMID 1535095
- Meulmeester E et al. (2005) ATM-mediated phosphorylations inhibit Mdmx/Mdm2 stabilization by HAUSP in favor of p53 activation. Cell Cycle. PMID 16082221